Organism: Cerasicoccus arenae. Proteins placed by automatic annotation (unreviewed entries).

Sub-pathway: CoA from (R)-pantothenate
Step 1 of 5: pantothenate kinase (EC 2.7.1.33). Genes: coaX (GCM10007047_18700, A0A8J3DHW8)
  (R)-pantothenate + ATP = (R)-4'-phosphopantothenate + ADP + H(+) [RHEA:16373]
Step 4 of 5: pantetheine-phosphate adenylyltransferase (EC 2.7.7.3). Genes: coaD (GCM10007047_26840, A0A8J3GDQ3)
  (R)-4'-phosphopantetheine + ATP + H(+) = 3'-dephospho-CoA + diphosphate [RHEA:19801]
Step 5 of 5: dephospho-CoA kinase (EC 2.7.1.24). Genes: coaE (GCM10007047_31450, A0A8J3DKH7)
  3'-dephospho-CoA + ATP = ADP + CoA + H(+) [RHEA:18245]

Pathway: coenzyme A biosynthesis (cofactor biosynthesis) in Cerasicoccus arenae.
